Methane metabolism in unclassified Ruminococcaceae (metagenomic species pangenome msp_1438)
Subsystem of Gut microbiome atlas model msp_1438, a genome-scale metabolic model of unclassified Ruminococcaceae (metagenomic species pangenome msp_1438). It holds 5 reactions.
The model file names no subsystems; reactions are grouped by the subsystem or pathway that their identifiers have in BiGG, VMH, KEGG or MetaCyc, so a group may be only a fragment of its pathway.

reaction | equation | compartment | EC | gene rule | PMID
rxn00103: Formate:NADP+ oxidoreductase | NADP + Formate -> NADPH + CO2 | cytosol | 1.2.1.43 | - | -
rxn07189: carbon-monoxide,water:ferredoxin oxidoreductase | H2O + CO + Oxidizedferredoxin <-> CO2 + 3 H+ + Reducedferredoxin | cytosol | 1.2.7.4 | - | -
rxn00545: ATP:D-fructose-6-phosphate 1-phosphotransferase | ATP + D-fructose-6-phosphate -> ADP + D-fructose-1,6-bisphosphate | cytosol | 2.7.1.11 | - | -
rxn00549: D-Fructose-1,6-bisphosphate 1-phosphohydrolase | H2O + D-fructose-1,6-bisphosphate -> Phosphate + H+ + D-fructose-6-phosphate | cytosol | 3.1.3.11 | - | -
rxn00786: D-Fructose-1,6-bisphosphate D-glyceraldehyde-3-phosphate-lyase | D-fructose-1,6-bisphosphate <-> Glycerone-phosphate + Glyceraldehyde3-phosphate | cytosol | 4.1.2.13 | - | -